Methane metabolism - Streptacidiphilus sp. P02-A3a
KEGG pathway strh00680
Organism: Streptacidiphilus sp. P02-A3a (Prokaryotes > Bacteria > Actinomycetota > Streptacidiphilus)
The steps and any description are KEGG's general ones. This genome's genes are matched to them by orthology.
Class: Metabolism > Energy metabolism

Methane is metabolized principally by methanotrophs and methanogens in the global carbon cycle. Methanotrophs consume methane as the only source of carbon, while methanogens produce methane as a metabolic byproduct. Methylotrophs, which are microorganisms that can obtain energy for growth by oxidizing one-carbon compounds, such as methanol and methane, are situated between methanotrophs and methanogens. Methanogens can obtain energy for growth by converting a limited number of substrates to methane under anaerobic conditions. Three types of methanogenic pathways are known: CO2 to methane, methanol to methane, and acetate to methane. Methanogens use 2-mercaptoethanesulfonate (CoM; coenzyme M) as the terminal methyl carrier in methanogenesis and have four enzymes for CoM biosynthesis. Coenzyme B-Coenzyme M heterodisulfide reductase (Hdr), requiring for the final reaction steps of methanogenic pathway, is divided into two types: cytoplasmic HdrABC in most methanogens and membrane-bound HdrED in Methanosarcina species. In methanotrophs and methyltrophs methane is oxidized to form formaldehyde, which is at the diverging point for further oxidation to CO2 for energy source and assimilation for biosynthesis. There are three pathways that convert formaldehyde to C2 or C3 compounds: serine pathway, ribulose monophosphate pathway, and xylulose monophosphate pathway. The first two pathways are found in prokaryotes and the third is found in yeast. As a special case of methylotrophs, various amines can be used as carbon sources in trimethylamine metabolism.

[Serine biosynthesis, glycerate-3P => serine (module M00020, complete in this genome)]
(1) 3-Phospho-D-glycerate => 3-Phosphonooxypyruvate. 3-Phospho-D-glycerate + NAD+ <=> 3-Phosphonooxypyruvate + NADH + H+ (R01513, EC 1.1.1.95). Catalysed by D-3-phosphoglycerate dehydrogenase / 2-oxoglutarate reductase: GXP74_02245, GXP74_33290.
(2) 3-Phosphonooxypyruvate => O-Phospho-L-serine. O-Phospho-L-serine + 2-Oxoglutarate <=> 3-Phosphonooxypyruvate + L-Glutamate (R04173, EC 2.6.1.52). Catalysed by phosphoserine aminotransferase: GXP74_04000.
(3) O-Phospho-L-serine => L-Serine. O-Phospho-L-serine + H2O <=> L-Serine + Orthophosphate (R00582, EC 3.1.3.3). Catalysed by phosphoserine phosphatase: serB (GXP74_30410).

[F420 biosynthesis, archaea (module M00378, partly present)]
(1) 5-Amino-6-(1-D-ribitylamino)uracil => 5-Amino-5-(4-hydroxybenzyl)-6-(D-ribitylimino)-5,6-dihydrouracil. 5-Amino-6-(1-D-ribitylamino)uracil + L-Tyrosine + S-Adenosyl-L-methionine <=> 5-Amino-5-(4-hydroxybenzyl)-6-(D-ribitylimino)-5,6-dihydrouracil + Iminoglycine + L-Methionine + 5'-Deoxyadenosine (R12161, EC 2.5.1.147). Catalysed by FO synthase: GXP74_04320.
(2) 5-Amino-5-(4-hydroxybenzyl)-6-(D-ribitylimino)-5,6-dihydrouracil => 7,8-Didemethyl-8-hydroxy-5-deazariboflavin. 5-Amino-5-(4-hydroxybenzyl)-6-(D-ribitylimino)-5,6-dihydrouracil + S-Adenosyl-L-methionine <=> 7,8-Didemethyl-8-hydroxy-5-deazariboflavin + Ammonia + L-Methionine + 5'-Deoxyadenosine (R12162, EC 4.3.1.32). Catalysed by FO synthase: GXP74_04320.
(3) New starting compound: (2S)-2-Phospholactate => (2S)-Lactyl-2-diphospho-5'-guanosine. (2S)-2-Phospholactate + GTP <=> (2S)-Lactyl-2-diphospho-5'-guanosine + Diphosphate (R09397, EC 2.7.7.68). Catalysed by 2-phospho-L-lactate/phosphoenolpyruvate guanylyltransferase: cofC (GXP74_33115).
(4) (2S)-Lactyl-2-diphospho-5'-guanosine + 7,8-Didemethyl-8-hydroxy-5-deazariboflavin => Coenzyme F420-0. 7,8-Didemethyl-8-hydroxy-5-deazariboflavin + (2S)-Lactyl-2-diphospho-5'-guanosine <=> Coenzyme F420-0 + GMP (R09398, EC 2.7.8.28). Catalysed by LPPG:FO 2-phospho-L-lactate transferase: GXP74_06015.
(5) Coenzyme F420-0 => Coenzyme F420-1. Coenzyme F420-0 + GTP + L-Glutamate <=> Coenzyme F420-1 + GDP + Orthophosphate (R09399, EC 6.3.2.31). Catalysed by dehydro coenzyme F420 reductase / coenzyme F420-0:L-glutamate ligase / coenzyme F420-1:gamma-L-glutamate ligase: GXP74_06010.
(6) Coenzyme F420-1 => Coenzyme F420. Coenzyme F420-1 + GTP + L-Glutamate <=> Coenzyme F420 + GDP + Orthophosphate (R09400, EC 6.3.2.34). Catalysed by dehydro coenzyme F420 reductase / coenzyme F420-0:L-glutamate ligase / coenzyme F420-1:gamma-L-glutamate ligase: GXP74_06010.

[Formaldehyde assimilation, ribulose monophosphate pathway (module M00345, partly present)]
(1) D-Ribulose 5-phosphate + Formaldehyde => D-arabino-Hex-3-ulose 6-phosphate. Reaction R05338. No gene is listed for this step.
(2) D-arabino-Hex-3-ulose 6-phosphate => D-Fructose 6-phosphate. Reaction R05339. No gene is listed for this step.
(3) D-Fructose 6-phosphate => D-Fructose 1,6-bisphosphate. ATP + D-Fructose 6-phosphate <=> ADP + D-Fructose 1,6-bisphosphate (R00756, EC 2.7.1.11). Catalysed by ATP-dependent phosphofructokinase / diphosphate-dependent phosphofructokinase: GXP74_10100, GXP74_12740, GXP74_33075.
(4) D-Fructose 1,6-bisphosphate <=> D-Glyceraldehyde 3-phosphate. D-Fructose 1,6-bisphosphate <=> Glycerone phosphate + D-Glyceraldehyde 3-phosphate (R01068, EC 4.1.2.13). Catalysed by fructose-bisphosphate aldolase, class II: GXP74_12860, fbaA (GXP74_38890).

[Further reactions]
* Glycine => L-Serine. 5,10-Methylenetetrahydrofolate + Glycine + H2O <=> Tetrahydrofolate + L-Serine (R00945, EC 2.1.2.1). Catalysed by glycine hydroxymethyltransferase: GXP74_33460, GXP74_34065, GXP74_34775.
* 2-Phospho-D-glycerate <=> Phosphoenolpyruvate. 2-Phospho-D-glycerate <=> Phosphoenolpyruvate + H2O (R00658, EC 4.2.1.11). Catalysed by enolase 1/2/3: eno (GXP74_04610), eno (GXP74_29905).
* Phosphoenolpyruvate => Oxaloacetate. Orthophosphate + Oxaloacetate <=> H2O + Phosphoenolpyruvate + CO2 (R00345, EC 4.1.1.31). Catalysed by phosphoenolpyruvate carboxylase: ppc (GXP74_35770).
* Oxaloacetate => (S)-Malate. (S)-Malate + NAD+ <=> Oxaloacetate + NADH + H+ (R00342, EC 1.1.1.37). Catalysed by malate dehydrogenase: GXP74_34780.
* Acetate <=> Acetyl phosphate. ATP + Acetate <=> ADP + Acetyl phosphate (R00315, EC 2.7.2.1). Catalysed by acetate kinase: GXP74_33845.
* Acetyl phosphate <=> Acetyl-CoA. Acetyl-CoA + Orthophosphate <=> CoA + Acetyl phosphate (R00230, EC 2.3.1.8). Catalysed by phosphate acetyltransferase: pta (GXP74_33840).
* Acetate <=> Acetyl-CoA. ATP + Acetate + CoA <=> AMP + Diphosphate + Acetyl-CoA (R00235, EC 6.2.1.1). Catalysed by acetyl-CoA synthetase: acs (GXP74_02330), GXP74_08310, GXP74_31990, GXP74_33535.
* D-Glyceraldehyde 3-phosphate => (5-Formylfuran-3-yl)methyl phosphate. (5-Formylfuran-3-yl)methyl phosphate + Orthophosphate + 2 H2O <=> 2 D-Glyceraldehyde 3-phosphate (R10935, EC 4.2.3.153). Catalysed by (5-formylfuran-3-yl)methyl phosphate synthase: GXP74_27040.
* (2R)-3-Sulfolactate => 3-Sulfopyruvate. (2R)-3-Sulfolactate + NAD+ <=> 3-Sulfopyruvate + NADH + H+ (R07136, EC 1.1.1.37). Catalysed by malate dehydrogenase: GXP74_34780.
* D-Fructose 1,6-bisphosphate => D-Fructose 6-phosphate. D-Fructose 1,6-bisphosphate + H2O <=> D-Fructose 6-phosphate + Orthophosphate (R00762, EC 3.1.3.11). Catalysed by fructose-1,6-bisphosphatase II: glpX (GXP74_05020).
* L-Serine => 5,10-Methylenetetrahydromethanopterin. L-Serine + 5,6,7,8-Tetrahydromethanopterin <=> 5,10-Methylenetetrahydromethanopterin + Glycine + H2O (R09099, EC 2.1.2.1). Catalysed by glycine hydroxymethyltransferase: GXP74_33460, GXP74_34065, GXP74_34775.
* 2-Phospho-D-glycerate <=> 3-Phospho-D-glycerate (R01518, EC 5.4.2.11). Catalysed by 2,3-bisphosphoglycerate-dependent phosphoglycerate mutase: GXP74_37415.
* Phosphoenolpyruvate => Enolpyruvoyl-2-diphospho-5'-guanosine. Phosphoenolpyruvate + GTP <=> Enolpyruvoyl-2-diphospho-5'-guanosine + Diphosphate (R12646, EC 2.7.7.105). Catalysed by 2-phospho-L-lactate/phosphoenolpyruvate guanylyltransferase: cofC.
* Enolpyruvoyl-2-diphospho-5'-guanosine + 7,8-Didemethyl-8-hydroxy-5-deazariboflavin => Dehydro coenzyme F420-0. Enolpyruvoyl-2-diphospho-5'-guanosine + 7,8-Didemethyl-8-hydroxy-5-deazariboflavin <=> GMP + Dehydro coenzyme F420-0 (R12648, EC 2.7.8.28). Catalysed by LPPG:FO 2-phospho-L-lactate transferase: GXP74_06015.
* Dehydro coenzyme F420-0 => Coenzyme F420-0. Coenzyme F420-0 + FMN <=> Dehydro coenzyme F420-0 + Reduced FMN (R12720, EC 1.3.8.17). Catalysed by dehydro coenzyme F420 reductase / coenzyme F420-0:L-glutamate ligase / coenzyme F420-1:gamma-L-glutamate ligase: GXP74_06010.
* S-(Hydroxymethyl)glutathione => S-Formylglutathione. S-(Hydroxymethyl)glutathione + NAD+ <=> S-Formylglutathione + NADH + H+ (R06983, EC 1.1.1.284). Catalysed by S-(hydroxymethyl)glutathione dehydrogenase / alcohol dehydrogenase: GXP74_08930, GXP74_09285.

[Compounds on the reference map, across all species]
CO2; Pyruvate; Acetyl-CoA; Acetate; Oxaloacetate; Glycine; Glyoxylate; Formate; L-Serine; Formaldehyde; Phosphoenolpyruvate; L-Tyrosine; D-Fructose 6-phosphate; Tetrahydrofolate; Glycerone phosphate; D-Glyceraldehyde 3-phosphate; Methanol; 5,10-Methylenetetrahydrofolate; (S)-Malate; Hydroxypyruvate; Glycerone; 3-Phospho-D-glycerate; D-Ribulose 5-phosphate; Methylamine; Acetyl phosphate; D-Xylulose 5-phosphate; CO; D-Glycerate; 2-Oxoadipate; D-Fructose 1,6-bisphosphate; Tyramine; Dimethylamine; Trimethylamine; Sulfoacetaldehyde; 2-Phospho-D-glycerate; Methanofuran; Coenzyme F420; Formylmethanofuran; O-Phospho-L-serine; S-Formylglutathione; N-Methyl-L-glutamate; Reduced coenzyme F420; Trimethylamine N-oxide; 5,6,7,8-Tetrahydromethanopterin; 5-Formyl-5,6,7,8-tetrahydromethanopterin; Methane; 3-Phosphonooxypyruvate; Coenzyme M; 2-(Methylthio)ethanesulfonate; 5,10-Methenyltetrahydromethanopterin; L-Malyl-CoA; 5,10-Methylenetetrahydromethanopterin; 5-Methyl-5,6,7,8-tetrahydromethanopterin; Coenzyme B; 5-Amino-6-(1-D-ribitylamino)uracil; Coenzyme M 7-mercaptoheptanoylthreonine-phosphate heterodisulfide; 3-Sulfopyruvate; D-arabino-Hex-3-ulose 6-phosphate; (2R)-O-Phospho-3-sulfolactate; (2R)-3-Sulfolactate; S-(Hydroxymethyl)glutathione; (R)-(Homo)2-citrate; 2-Oxopimelate; 2-Oxosuberate; 7-Oxoheptanoic acid; 7-Mercaptoheptanoic acid; 7-Mercaptoheptanoylthreonine; (-)-threo-Iso(homo)2-citrate; (R)-(Homo)3-citrate; (-)-threo-Iso(homo)3-citrate; 5-Methyl-H4SPT; Tetrahydrosarcinapterin; Coenzyme F420-3; Coenzyme F420-1; Coenzyme F420-0; 7,8-Didemethyl-8-hydroxy-5-deazariboflavin; (2S)-Lactyl-2-diphospho-5'-guanosine; (2S)-2-Phospholactate; cis-(Homo)2-aconitate; cis-(Homo)3-aconitate; gamma-Glutamyltyramine; (5-Formylfuran-3-yl)methyl phosphate; [5-(Aminomethyl)furan-3-yl]methyl phosphate; [5-(Aminomethyl)furan-3-yl]methyl diphosphate; (4-{4-[2-(gamma-L-Glutamylamino)ethyl]phenoxymethyl}furan-2-yl)methanamine; 5-Amino-5-(4-hydroxybenzyl)-6-(D-ribitylimino)-5,6-dihydrouracil; Dehydro coenzyme F420-0; Enolpyruvoyl-2-diphospho-5'-guanosine

[Modules complete in this genome]
* Serine biosynthesis, glycerate-3P => serine (M00020)

[Related pathways]
* Glycolysis / Gluconeogenesis; Pentose phosphate pathway; Glycine, serine and threonine metabolism; Lysine biosynthesis; Glyoxylate and dicarboxylate metabolism; Other carbon fixation pathways; Riboflavin metabolism; Folate biosynthesis; Nitrogen metabolism; Sulfur metabolism
